Path2Models BMID000000142483: Arginine and proline metabolism
Organism: Torulaspora delbrueckii
40 reactions and 32 genes.
The model assigns no subsystems; reactions are grouped by the KEGG pathway of their KEGG reaction, so a group may be only a fragment of its pathway. Arrows are two-way because the pipeline did not curate directions.

- L-argininium(1+) + fumarate(2-) ⇌ (N(omega)-L-arginino)succinate(1-) in the intracellular. 2-(Nomega-L-arginino)succinate arginine-lyase (fumarate-forming) (EC 4.3.2.1), encoded by ARG4.
- H(+) + diphosphate(3-) + AMP + (N(omega)-L-arginino)succinate(1-) ⇌ L-citrulline zwitterion + ATP + L-aspartate(1-) in the intracellular. L-Citrulline:L-aspartate ligase (AMP-forming) (EC 6.3.4.5), encoded by ARG1.
- H(+) + L-citrulline zwitterion + phosphate ⇌ L-ornithinium(1+) + carbamoyl phosphate(2-) in the intracellular. Carbamoyl-phosphate:L-ornithine carbamoyltransferase (EC 2.1.3.3), encoded by ARG3.
- H2O + L-argininium(1+) ⇌ L-ornithinium(1+) + urea in the intracellular. L-Arginine amidinohydrolase (EC 3.5.3.1), encoded by CAR1.
- L-ornithinium(1+) + N-acetyl-L-glutamate(2-) ⇌ N(2)-acetyl-L-ornithine zwitterion + L-glutamate in the intracellular. N2-Acetyl-L-ornithine:L-glutamate N-acetyltransferase (EC 2.3.1.35), encoded by ARG7.
- H2O + N(2)-acetyl-L-ornithine zwitterion ⇌ L-ornithinium(1+) + acetate in the intracellular. N2-Acetyl-L-ornithine amidohydrolase (EC 3.5.1.14, 3.5.1.16), encoded by ARG7.
- L-ornithinium(1+) + 2-oxoglutarate ⇌ L-glutamic 5-semialdehyde zwitterion + L-glutamate in the intracellular. L-Ornithine:2-oxo-acid aminotransferase (EC 2.6.1.13), encoded by CAR2.
- H2O + L-glutamic 5-semialdehyde zwitterion + NAD(+) ⇌ 2 H(+) + NADH(2-) + L-glutamate in the intracellular. L-Glutamate 5-semialdehyde:NAD+ oxidoreductase (EC 1.5.1.12), encoded by PUT2.
- H2O + NAD(+) + L-glutamate ⇌ H(+) + NADH(2-) + NH4(+) + 2-oxoglutarate in the intracellular. L-glutamate:NAD+ oxidoreductase (deaminating) (EC 1.4.1.2, 1.4.1.3, 1.4.1.4), encoded by GDH2 or GDH1 or GLT1.
- H2O + NADP(+) + L-glutamate ⇌ H(+) + NH4(+) + 2-oxoglutarate + NADPH in the intracellular. L-Glutamate:NADP+ oxidoreductase (deaminating) (EC 1.4.1.13, 1.4.1.2, 1.4.1.3, 1.4.1.4), encoded by GDH1 or GDH2 or GLT1.
- 2-oxoglutarate + 4-hydroxy-L-glutamate(1-) ⇌ L-glutamate + D-4-hydroxy-2-oxoglutarate in the intracellular. L-erythro-4-hydroxyglutamate:2-oxoglutarate aminotransferase (EC 2.6.1.1, 2.6.1.23), encoded by AAT2 or AAT1.
- 4-hydroxy-L-glutamate(1-) + oxaloacetate ⇌ D-4-hydroxy-2-oxoglutarate + D-aspartate(1-) in the intracellular. D-Aspartate:2-oxoglutarate aminotransferase (EC 2.6.1.21), encoded by AAT2 or AAT1.
- H(+) + L-glutamine zwitterion + ADP + phosphate ⇌ NH4(+) + ATP + L-glutamate in the intracellular. L-Glutamate:ammonia ligase (ADP-forming) (EC 6.3.1.2), encoded by GLN1.
- 2 H2O + (S)-1-pyrroline-5-carboxylate + NAD(+) ⇌ H(+) + NADH(2-) + L-glutamate in the intracellular. (S)-1-pyrroline-5-carboxylate:NAD+ oxidoreductase (EC 1.5.1.-, 1.5.1.12), encoded by PUT2.
- 2 H2O + (S)-1-pyrroline-5-carboxylate + NADP(+) ⇌ H(+) + NADPH + L-glutamate in the intracellular. (S)-1-pyrroline-5-carboxylate:NADP+ oxidoreductase (EC 1.5.1.12), encoded by PUT2.
- H(+) + CoA + N-acetyl-L-glutamate(2-) ⇌ acetyl-CoA(4-) + L-glutamate in the intracellular. acetyl-CoA:L-glutamate N-acetyltransferase (EC 2.1.4.1, 2.3.1.1), encoded by ARG7 or ARG2.
- ATP + L-glutamate ⇌ L-gamma-glutamyl phosphate(2-) + ADP in the intracellular. ATP:L-glutamate 5-phosphotransferase (EC 2.7.2.11), encoded by PRO1.
- H(+) + L-gamma-glutamyl phosphate(2-) + NADPH ⇌ L-glutamic 5-semialdehyde zwitterion + NADP(+) + phosphate in the intracellular. L-glutamate-5-semialdehyde:NADP+ 5-oxidoreductase (phosphorylating) (EC 1.2.1.41), encoded by PRO2.
- H(+) + N-acetyl-L-gamma-glutamyl phosphate(3-) + NADPH ⇌ 2-acetamido-5-oxopentanoate + NADP(+) + phosphate in the intracellular. N-acetyl-L-glutamate-5-semialdehyde:NADP+ 5-oxidoreductase (phosphrylating) (EC 1.2.1.38), encoded by ARG56.
- 2 H(+) + (S)-1-pyrroline-5-carboxylate + NADPH ⇌ L-proline + NADP(+) in the intracellular. L-Proline:NADP+ 5-oxidoreductase (EC 1.5.1.2), encoded by PRO3 or PUT1.
- H(+) + H(+) + NADPH + 1-pyrroline-3-hydroxy-5-carboxylate ⇌ NADP(+) + trans-4-hydroxy-L-proline zwitterion in the intracellular. trans-4-Hydroxy-L-proline:NADP+ 5-oxidoreductase (EC 1.5.1.12, 1.5.1.2), encoded by PRO3.
- H(+) + H(+) + NADH(2-) + 1-pyrroline-3-hydroxy-5-carboxylate ⇌ NAD(+) + trans-4-hydroxy-L-proline zwitterion in the intracellular. trans-4-Hydroxy-L-proline:NAD+ 5-oxidoreductase (EC 1.5.1.12, 1.5.1.2), encoded by PRO3.
- H(+) + FADH2 + 1-pyrroline-3-hydroxy-5-carboxylate ⇌ trans-4-hydroxy-L-proline zwitterion + FAD in the intracellular. trans-4-Hydroxy-L-proline:(acceptor) oxidoreductase (EC 1.5.-.-, 1.5.1.12, 1.5.99.8), encoded by PRO3.
- H(+) + H(+) + NADH(2-) + (S)-1-pyrroline-5-carboxylate ⇌ L-proline + NAD(+) in the intracellular. L-Proline:NAD+ 5-oxidoreductase (EC 1.5.1.2, 1.5.99.8), encoded by PRO3 or PUT1.
- 2 H2O + NAD(+) + 1-pyrroline-3-hydroxy-5-carboxylate ⇌ H(+) + NADH(2-) + 4-hydroxy-L-glutamate(1-) in the intracellular. L-1-Pyrroline-3-hydroxy-5-carboxylate:NAD+ oxidoreductase (EC 1.5.1.-, 1.5.1.12), encoded by PUT2.
- 2 H2O + NADP(+) + 1-pyrroline-3-hydroxy-5-carboxylate ⇌ H(+) + 4-hydroxy-L-glutamate(1-) + NADPH in the intracellular. L-1-Pyrroline-3-hydroxy-5-carboxylate:NADP+ oxidoreductase (EC 1.5.1.12), encoded by PUT2.
- H2O + L-4-hydroxyglutamate semialdehyde + NAD(+) ⇌ 2 H(+) + NADH(2-) + 4-hydroxy-L-glutamate(1-) in the intracellular. L-erythro-4-Hydroxyglutamate:NAD+ oxidoreductase (EC 1.5.1.12, 1.5.99.8), encoded by PUT2 or PUT1.
- H2O + 4-ammoniobutanal + NAD(+) ⇌ 2 H(+) + NADH(2-) + 4-aminobutanoate in the intracellular. 4-aminobutanal:NAD+ 1-oxidoreductase (EC 1.2.1.-, 1.2.1.19, 1.2.1.3), encoded by ALD6 or ALD5 or ALD4.
- H2O + 4-ammoniobutanal + NADP(+) ⇌ 2 H(+) + 4-aminobutanoate + NADPH in the intracellular. 4-Aminobutyraldehyde:NAD+ oxidoreductase (EC 1.2.1.3), encoded by ALD6 or ALD5 or ALD4.
- 2 H(+) + NADH(2-) + 4-acetamidobutanoate ⇌ 4-acetamidobutanal + H2O + NAD(+) in the intracellular. N4-Acetylaminobutanal:NAD+ oxidoreductase (EC 1.2.1.3), encoded by ALD6 or ALD5 or ALD4.
- H(+) + AH2 + (S)-1-pyrroline-5-carboxylate ⇌ L-proline + an oxidized electron acceptor in the intracellular. L-proline:(acceptor) oxidoreductase (EC 1.5.99.8), encoded by PUT1 or PRO3.
- H2O + L-glutamine zwitterion ⇌ NH4(+) + L-glutamate in the intracellular. L-Glutamine amidohydrolase (EC 1.4.1.13, 1.4.7.1, 3.5.1.2, 3.5.1.38, 4.3.3.6, 6.3.5.4, 6.3.5.5), encoded by GLN1.
- H2O + 4-guanidiniumylbutanamide(1+) ⇌ 4-guanidinobutanoic acid zwitterion + NH4(+) in the intracellular. 4-Guanidinobutanamide amidohydrolase (EC 3.5.1.4), encoded by TDEL0A08060 or AMD2 or TDEL0D03240 or TDEL0G00170.
- H(+) + creatinine + H2O ⇌ NH4(+) + N-methylhydantoin in the intracellular. Creatinine iminohydrolase (EC 3.5.4.1, 3.5.4.21), encoded by FCY1.
- H(+) + L-ornithinium(1+) ⇌ putrescine + CO(2) in the intracellular. L-ornithine carboxy-lyase (putrescine-forming) (EC 4.1.1.17), encoded by SPE1.
- H(+) + S-adenosyl-L-methionine ⇌ CO(2) + S-adenosylmethioninaminium in the intracellular. S-adenosyl-L-methionine carboxy-lyase [(5-deoxy-5-adenosyl)(3-aminopropyl)methylsulfonium-forming] (EC 4.1.1.50), encoded by SPE2.
- H(+) + spermidine(3+) + 5'-S-methyl-5'-thioadenosine ⇌ putrescine + S-adenosylmethioninaminium in the intracellular. S-adenosylmethioninamine:putrescine 3-aminopropyltransferase (EC 2.5.1.16), encoded by SPE3.
- H(+) + 5'-S-methyl-5'-thioadenosine + spermine(4+) ⇌ spermidine(3+) + S-adenosylmethioninaminium in the intracellular. S-adenosylmethioninamine:spermidine 3-aminopropyltransferase (EC 2.5.1.16, 2.5.1.22), encoded by SPE3.
- H2O + agmatinium(2+) ⇌ urea + putrescine in the intracellular. Agmatine amidinohydrolase (EC 3.5.3.11), encoded by TDEL0B03210 or TDEL0G04880.
- ATP + N-acetyl-L-glutamate(2-) ⇌ N-acetyl-L-gamma-glutamyl phosphate(3-) + ADP in the intracellular. ATP:N-acetyl-L-glutamate 5-phosphotransferase (EC 2.7.2.8), encoded by ARG56.